Pseudomonas chlororaphis subsp. piscium PCL1607

Carbohydrate-active enzymes of this genome, by CAZy family (locus or protein name [GenBank protein]).
Taxonomy ID: 1513890
Lineage: cellular organisms; Bacteria; Pseudomonadati; Pseudomonadota; Gammaproteobacteria; Pseudomonadales; Pseudomonadaceae; Pseudomonas; Pseudomonas chlororaphis group; Pseudomonas chlororaphis
Glycoside Hydrolases (GH) in 38 proteins; GlycosylTransferases (GT) in 50 proteins; Polysaccharide Lyases (PL) in 3 proteins; Carbohydrate Esterases (CE) in 4 proteins; Auxiliary Activitys (AA) in 3 proteins; Carbohydrate-Binding Modules (CBM) in 10 proteins

GH3
  C4K32_2045 [AZC68717.1]
  C4K32_1442 [AZC68121.1]
GH13
  C4K32_2927 [AZC69589.1]
  C4K32_5043 [AZC71682.1]
  C4K32_2919 [AZC69581.1]
  C4K32_2918 [AZC69580.1]
GH17
  C4K32_1789 [AZC68466.1]
GH17+GT2
  C4K32_1236 [AZC67917.1]
GH18
  C4K32_3366 [AZC70028.1]
GH18+CBM12
  C4K32_2130 [AZC68793.1]
GH19
  C4K32_1323 [AZC68004.1]
  C4K32_1320 (fragment) [AZC68001.1]
GH23
  C4K32_1145 [AZC67826.1]
  C4K32_2379 [AZC69041.1]
  C4K32_2031 [AZC68703.1]
  C4K32_0698 [AZC67387.1]
  C4K32_4447 [AZC71095.1]
GH23+CBM50+CBM50
  C4K32_2801 [AZC69463.1]
GH24
  C4K32_5741 [AZC72358.1]
GH39
  C4K32_5372 [AZC72003.1]
GH50
  C4K32_1376 [AZC68055.1]
GH68
  C4K32_5099 [AZC71737.1]
GH73
  C4K32_1686 [AZC68363.1]
GH77
  C4K32_2928 [AZC69590.1]
GH102
  C4K32_5871 [AZC72488.1]
GH103
  C4K32_5521 [AZC72148.1]
  C4K32_5528 [AZC72155.1]
GH186
  C4K32_0425 [AZC67116.1]
  C4K32_1185 [AZC67866.1]
GHnc
  C4K32_0262 [AZC66955.1]
  C4K32_3057 [AZC69719.1]
  C4K32_3823 [AZC70482.1]
  C4K32_1885 [AZC68558.1]
  C4K32_5527 [AZC72154.1]
GT2
  C4K32_0185 [AZC66879.1]
  C4K32_0426 [AZC67117.1]
  C4K32_1102 [AZC67783.1]
  C4K32_0488 [AZC67179.1]
  C4K32_3047 [AZC69709.1]
  C4K32_3046 [AZC69708.1]
  C4K32_5368 [AZC71999.1]
  C4K32_5016 [AZC71655.1]
  C4K32_3076 [AZC69738.1]
  C4K32_3097 [AZC69759.1]
GT2+GT2
  C4K32_1697 [AZC68374.1]
  C4K32_1689 [AZC68366.1]
GT4
  C4K32_0519 [AZC67210.1]
  C4K32_0530 [AZC67221.1]
  C4K32_0525 [AZC67216.1]
  C4K32_1025 [AZC67706.1]
  C4K32_5374 [AZC72005.1]
  C4K32_6280 [AZC72897.1]
  C4K32_5371 [AZC72002.1]
  C4K32_6275 [AZC72892.1]
  C4K32_3049 [AZC69711.1]
  C4K32_6279 [AZC72896.1]
  C4K32_5373 [AZC72004.1]
  C4K32_4478 (fragment) [AZC71126.1]
  C4K32_6278 [AZC72895.1]
  C4K32_4887 [AZC71526.1]
  C4K32_4472 [AZC71120.1]
  C4K32_6274 [AZC72891.1]
GT5
  C4K32_2930 [AZC69592.1]
GT9
  C4K32_0518 [AZC67209.1]
  C4K32_0517 [AZC67208.1]
GT19
  C4K32_1259 [AZC67940.1]
GT28
  C4K32_5150 [AZC71788.1]
GT30
  C4K32_0543 [AZC67234.1]
GT35
  C4K32_0404 [AZC67095.1]
GT51
  C4K32_0738 [AZC67427.1]
  C4K32_0456 [AZC67147.1]
  C4K32_5933 [AZC72550.1]
  C4K32_5329 [AZC71960.1]
GT73
  C4K32_5757 (fragment) [AZC72374.1]
GT83
  C4K32_3094 [AZC69756.1]
GT104
  C4K32_4424 [AZC71072.1]
GT119
  C4K32_5151 [AZC71789.1]
  C4K32_5529 [AZC72156.1]
GT121
  C4K32_0532 [AZC67223.1]
  C4K32_3048 [AZC69710.1]
GTnc
  C4K32_1701 [AZC68378.1]
  C4K32_0528 [AZC67219.1]
  C4K32_3393 [AZC70055.1]
PL5
  C4K32_1096 [AZC67777.1]
PL7
  C4K32_5860 [AZC72477.1]
PLnc
  C4K32_4473 [AZC71121.1]
CE4
  C4K32_4545 [AZC71193.1]
CE4+GH153
  C4K32_0184 [AZC66878.1]
CE9
  C4K32_1151 [AZC67832.1]
CE11
  C4K32_5144 [AZC71782.1]
AA10
  C4K32_2129 [AZC68792.1]
  C4K32_3367 [AZC70029.1]
AA10+CBM73
  C4K32_5236 [AZC71873.1]
CBM48+GH13
  C4K32_2929 [AZC69591.1]
  C4K32_2920 [AZC69582.1]
  C4K32_2925 [AZC69587.1]
CBM50
  C4K32_0315 [AZC67008.1]
  C4K32_0572 [AZC67263.1]
  C4K32_0022 [AZC66722.1]
  C4K32_1277 [AZC67958.1]